# Naphthalene degradation - Roseomonas marmotae
KEGG pathway rmt00626
Organism: Roseomonas marmotae (Prokaryotes > Bacteria > Alphaproteobacteria > Roseomonas)
Projected from a reference pathway through KEGG orthologs, so not all of it need apply to this organism.
Only part of this genome's gene assignments is listed here.
Class: Metabolism > Xenobiotics biodegradation and metabolism

Reactions
- 1-Hydroxymethylnaphthalene => 1-Naphthaldehyde. 1-Hydroxymethylnaphthalene + NAD+ <=> 1-Naphthaldehyde + NADH + H+ (R06917, EC 1.1.1.1). Catalysed by S-(hydroxymethyl)glutathione dehydrogenase / alcohol dehydrogenase: IAI58_19625; alcohol dehydrogenase, propanol-preferring: IAI58_02655.
- (2-Naphthyl)methanol => 2-Naphthaldehyde. (2-Naphthyl)methanol + NAD+ <=> 2-Naphthaldehyde + NADH + H+ (R06927, EC 1.1.1.1). Catalysed by S-(hydroxymethyl)glutathione dehydrogenase / alcohol dehydrogenase: IAI58_19625; alcohol dehydrogenase, propanol-preferring: IAI58_02655.
